AGORA2 Cupriavidus metallidurans CH34: Cholesterol metabolism
Organism: Cupriavidus metallidurans CH34
4 reactions and 3 genes.

- Dimethylallyl diphosphate + Isopentenyl diphosphate => Geranyl diphosphate + Diphosphate in the cytosol. Dimethylallyltranstransferase (EC 2.5.1.1), encoded by RMET_RS13150 and unknown gene and RMET_RS15555 and unknown gene. Rhea 22411; KEGG R01658; MetaNetX MNXR97512.
- Geranyl diphosphate + Isopentenyl diphosphate => Farnesyl diphosphate + Diphosphate in the cytosol. Geranyltranstransferase (EC 2.5.1.10), encoded by unknown gene and RMET_RS15555 and unknown gene and RMET_RS13150. Rhea 19364; KEGG R02003; MetaNetX MNXR99634.
- Farnesyl diphosphate + Isopentenyl diphosphate => 2-trans,6-trans,10-trans-geranylgeranyl diphosphate(3-) + Diphosphate in the cytosol. Farnesyltranstransferase (EC 2.5.1.29), encoded by RMET_RS15555. MetaNetX MNXR55435.
- Farnesyl diphosphate + Isopentenyl diphosphate => Diphosphate + trans,trans,cis-Geranylgeranyl diphosphate in the cytosol. Farnesyltranstransferase (Trans, Trans, Cis-Geranylgeranyl Diphosphate-Generating) (EC 2.5.1.-), encoded by RMET_RS07250. MetaNetX MNXR99666.

Genes: RMET_RS13150, RMET_RS15555, RMET_RS07250